L-histidine biosynthesis in Magnetospirillum molischianum DSM 120

Class: Amino-acid biosynthesis. Proteins placed by automatic annotation (unreviewed entries).

Sub-pathway: L-histidine from 5-phospho-alpha-D-ribose 1-diphosphate
Step 1 of 9: ATP phosphoribosyltransferase (EC 2.4.2.17). Genes: hisG (PHAMO_210031, H8FQ82)
  1-(5-phospho-beta-D-ribosyl)-ATP + diphosphate = 5-phospho-alpha-D-ribose 1-diphosphate + ATP [RHEA:18473]
Step 2 of 9: phosphoribosyl-ATP diphosphatase (EC 3.6.1.31). Genes: hisE (PHAMO_290052, H8FTQ7)
  1-(5-phospho-beta-D-ribosyl)-ATP + H2O = 1-(5-phospho-beta-D-ribosyl)-5'-AMP + diphosphate + H(+) [RHEA:22828]
Step 3 of 9: phosphoribosyl-AMP cyclohydrolase (EC 3.5.4.19); phosphoribosyl-ATP diphosphatase (EC 3.6.1.31). Genes: hisI (PHAMO_170015, H8FNL8)
  1-(5-phospho-beta-D-ribosyl)-5'-AMP + H2O = 1-(5-phospho-beta-D-ribosyl)-5-[(5-phospho-beta-D-ribosylamino)methylideneamino]imidazole-4-carboxamide [RHEA:20049]
  1-(5-phospho-beta-D-ribosyl)-ATP + H2O = 1-(5-phospho-beta-D-ribosyl)-5'-AMP + diphosphate + H(+) [RHEA:22828]
Step 4 of 9: 1-(5-phosphoribosyl)-5-[(5-phosphoribosylamino)methylideneamino]imidazole-4-carboxamide isomerase (EC 5.3.1.16). Genes: hisA (PHAMO_290050, H8FTQ5)
  1-(5-phospho-beta-D-ribosyl)-5-[(5-phospho-beta-D-ribosylamino)methylideneamino]imidazole-4-carboxamide = 5-[(5-phospho-1-deoxy-D-ribulos-1-ylimino)methylamino]-1-(5-phospho-beta-D-ribosyl)imidazole-4-carboxamide [RHEA:15469]
Step 5 of 9: imidazole glycerol-phosphate synthase (EC 4.3.2.10). Genes: hisF (PHAMO_290051, H8FTQ6)
  5-[(5-phospho-1-deoxy-D-ribulos-1-ylimino)methylamino]-1-(5-phospho-beta-D-ribosyl)imidazole-4-carboxamide + L-glutamine = D-erythro-1-(imidazol-4-yl)glycerol 3-phosphate + 5-amino-1-(5-phospho-beta-D-ribosyl)imidazole-4-carboxamide + L-glutamate + H(+) [RHEA:24793]
Step 5 of 9: imidazole glycerol-phosphate synthase (EC 4.3.2.10); glutaminase (EC 3.5.1.2). Genes: hisH (PHAMO_290049, H8FTQ4)
  5-[(5-phospho-1-deoxy-D-ribulos-1-ylimino)methylamino]-1-(5-phospho-beta-D-ribosyl)imidazole-4-carboxamide + L-glutamine = D-erythro-1-(imidazol-4-yl)glycerol 3-phosphate + 5-amino-1-(5-phospho-beta-D-ribosyl)imidazole-4-carboxamide + L-glutamate + H(+) [RHEA:24793]
  L-glutamine + H2O = L-glutamate + NH4(+) [RHEA:15889]
Step 6 of 9: imidazoleglycerol-phosphate dehydratase (EC 4.2.1.19). Genes: hisB (PHAMO_290048, H8FTQ3)
  D-erythro-1-(imidazol-4-yl)glycerol 3-phosphate = 3-(imidazol-4-yl)-2-oxopropyl phosphate + H2O [RHEA:11040]
Step 7 of 9: histidinol-phosphate transaminase (EC 2.6.1.9). Genes: hisC (PHAMO_40152, H8FW53)
  L-histidinol phosphate + 2-oxoglutarate = 3-(imidazol-4-yl)-2-oxopropyl phosphate + L-glutamate [RHEA:23744]
Step 8 of 9: histidinol-phosphatase (EC 3.1.3.15). Genes: PHAMO_10122 (H8FMV9)
  L-histidinol phosphate + H2O = L-histidinol + phosphate [RHEA:14465]
Step 9 of 9: histidinol dehydrogenase (EC 1.1.1.23). Genes: hisD (PHAMO_210032, H8FQ83)
  L-histidinol + 2 NAD(+) + H2O = L-histidine + 2 NADH + 3 H(+) [RHEA:20641]

Not placed at a step:
Other members. Genes: hisZ (PHAMO_10316, H8FNF3)
